S-Adenosyl-L-Methionine Biosynthesis (SMP0437693)

Organism: Alistipes indistinctus YIT 12060
Category: Metabolite Pathway / Metabolic
Propagated by homology from SMP0000857

Description:
S-adenosyl-L-methionine biosynthesis(SAM) is synthesized in the cytosol of the cell from L-methionine and ATP. This reaction is catalyzed by methionine adenosyltransferase. L methione is taken up from the environment through a complex reaction coupled transport and then proceeds too synthesize the s adenosylmethionine through a adenosylmethionine synthase. S-adenosylmethionine then interacts with a hydrogen ion through an adenosylmethionine decarboxylase resulting in a carbon dioxide and a S-adenosyl 3-methioninamine. This compound interacts with a putrescine through a spermidine synthase resulting in a spermidine, a hydrogen ion and a S-methyl-5'-thioadenosine. The latter compound is degraded by interacting with a water molecule through a 5' methylthioadenosine nucleosidase resulting in an adenine and a S-methylthioribose which is then release into the environment

Compounds and other labels in the diagram:
5'-S-methyl-5'-thioadenosine; 5-Methylthioribose; ABC Transporter; Acetyl-CoA; Adenine; L-Methionine; Magnesium; N8-Acetylspermidine; Phosphate; Protein; Putrescine; Pyruvic acid; S-Adenosylmethioninamine; S-Adenosylmethionine; Spermidine